Organism: Cylicostephanus goldi. Proteins placed by automatic annotation (unreviewed entries).

Sub-pathway: dimethylallyl diphosphate from isopentenyl diphosphate
Step 1 of 1: isopentenyl-diphosphate Delta-isomerase (EC 5.3.3.2). Genes: CGOC_LOCUS8614 (A0A3P7PI72)
  isopentenyl diphosphate = dimethylallyl diphosphate [RHEA:23284]

Pathway: dimethylallyl diphosphate biosynthesis (isoprenoid biosynthesis) in Cylicostephanus goldi.
